Mitochondrial pyruvate metabolism

Organism: Salvia hispanica
Source: Plant Reactome R-SHI-1119351; GO: pyruvate catabolic process (GO:0042867)

Inferred computationally, by protein orthology, from the curated rice pathway; names of forms and residue numbers follow that pathway's proteins.

Part of: Generation of precursor metabolites and energy

Steps:

(1) pyruvate + CoA-SH + NAD+ => acetyl-CoA + CO2 + NADH + H+
Reaction: PYR + CoA-SH + NAD+ → Ac-CoA + CO2 + NADH + H+
Compartment: mitochondrial matrix
Catalyst: PDH complex, obsolete pyruvate dehydrogenase activity
Where:
  PYR = pyruvate
  CoA-SH = coenzyme A(4-)
  Ac-CoA = acetyl-CoA(4-)
  PDH complex = complex of 12 LPD E3:FAD complex, 20 PDH E1 heterotetramer, 20 PDH E2 trimer
  LPD E3:FAD complex = complex of FAD, LPDE3
  LPDE3 = any of Homologues of LPDE3-1 (LOC_OS01G22520.1), Homologues of LPDE3-2 (LOC_OS05G06750.1)
  Homologues of LPDE3-1 (LOC_OS01G22520.1) = any of LPDE3-1 (LOC_OS01G22520.1) (g36925), LPDE3-1 (LOC_OS01G22520.1) (g36922), LPDE3-1 (LOC_OS01G22520.1) (g16179)
  Homologues of LPDE3-2 (LOC_OS05G06750.1) = any of LPDE3-2 (LOC_OS05G06750.1) (g36925), LPDE3-2 (LOC_OS05G06750.1) (g36922), LPDE3-2 (LOC_OS05G06750.1) (g16179)
  PDH E1 heterotetramer = complex of 2 Ghost homologue of PDHE1A, 2 Ghost homologue of PDHE1B, 2 FAD
  PDH E2 trimer = complex of 3 Ghost homologue of PDHE2
Leads on, in another pathway, to: oxaloacetate + acetyl-CoA + H2O => citrate + CoA-SH (in TCA cycle (plant))

Genes (3): g16179, g36922, g36925